Organism: Cucumis sativus
Source: MapMan bin assignment (MapMan store resource 536)

Genes assigned to this bin (1):
- csav3_2g004240

MapMan bin: Photosynthesis > calvin cycle > ribose 5-phosphate isomerase
Identifier: 1.2.9
Parent bin: Photosynthesis > calvin cycle
